Organism: Halteria grandinella. Proteins placed by automatic annotation (unreviewed entries).

Sub-pathway: selenocysteinyl-tRNA(Sec) from L-seryl-tRNA(Sec) (archaeal/eukaryal route)
Step 2 of 2: O-phospho-L-seryl-tRNA(Sec):L-selenocysteinyl-tRNA synthase (EC 2.9.1.2). Genes: FGO68_gene12343 (A0A8J8NTG2), FGO68_gene2802 (A0A8J8NTK3)
  O-phospho-L-seryl-tRNA(Sec) + selenophosphate + H2O = L-selenocysteinyl-tRNA(Sec) + 2 phosphate [RHEA:25041]

Pathway: selenocysteinyl-tRNA(Sec) biosynthesis (aminoacyl-trna biosynthesis) in Halteria grandinella.
